# ATP-dependent chromatin remodeling - Ipomoea nil (Japanese morning glory)
KEGG pathway ini03082
Organism: Ipomoea nil (Japanese morning glory) (Eukaryotes > Plants > Eudicots > Morning-glory family)
Derived from the reference map by orthology, which does not show that the pathway is active here.
Class: Genetic Information Processing > Chromosome

## Genes
- 109170532: ISWI chromatin-remodeling complex ATPase CHR11 [K11654; EC 5.6.2.-]
- 109175001: ISWI chromatin-remodeling complex ATPase CHR11-like [K11654; EC 5.6.2.-]
- 109169235: DNA polymerase epsilon subunit 3 [K02326; EC 2.7.7.7]
- 109168198: 60S ribosomal protein L11-like [K10752]
- 109169008: WD-40 repeat-containing protein MSI4-like [K10752]
- 109165299: WD-40 repeat-containing protein MSI1-like [K10752]
- 109186635: WD-40 repeat-containing protein MSI4 [K10752]
- 109172958: WD-40 repeat-containing protein MSI1-like [K10752]
- 109167225: WD-40 repeat-containing protein MSI1-like [K10752]
- 109165724: WD-40 repeat-containing protein MSI2-like [K10752]
- 109167120: WD-40 repeat-containing protein MSI1 [K10752]
- 109192616: WD-40 repeat-containing protein MSI4-like [K10752]
- 109165046: WD-40 repeat-containing protein MSI1-like [K10752]
- 109169410: WD-40 repeat-containing protein MSI1-like [K10752]
- 109178886: CHD3-type chromatin-remodeling factor PICKLE [K11643; EC 5.6.2.-]
- 109173545: uncharacterized LOC109173545 [K11643; EC 5.6.2.-]
- 109170923: helicase protein MOM1-like [K11643; EC 5.6.2.-]
- 109161912: histone deacetylase 19-like [K06067; EC 3.5.1.98]
- 109193201: histone deacetylase 9 [K06067; EC 3.5.1.98]
- 109161948: histone deacetylase 19-like [K06067; EC 3.5.1.98]
- 109176512: histone deacetylase 19-like [K06067; EC 3.5.1.98]
- 109150883: histone deacetylase 6 [K06067; EC 3.5.1.98]
- 109171613: ATP-dependent helicase BRM [K11647; EC 5.6.2.-]
- 109158995: chromatin structure-remodeling complex protein BSH [K11648]
- 109161803: SWI/SNF complex subunit SWI3D [K11649]
- 109166377: SWI/SNF complex subunit SWI3B [K11649]
- 109177378: SWI/SNF complex subunit SWI3A [K11649]
- 109151322: SWI/SNF complex subunit SWI3C [K11649]
- 109180487: SWI/SNF complex component SNF12 homolog [K11650]
- 109186778: SWI/SNF complex component SNF12 homolog [K11650]
- 109148789: actin-related protein 4-like [K11340]
- 109184177: actin-related protein 4-like [K11340]
- 109190623: uncharacterized LOC109190623 [K22184]
- 109184544: bromodomain-containing protein 9-like [K22184]
- 109178145: bromodomain-containing protein DDB_G0270170 [K22184]
- 109182155: bromodomain-containing protein 9-like [K22184]
- 109181450: DNA helicase INO80 [K11665; EC 5.6.2.-]
- 109184628: chromatin-remodeling complex subunit ies6 [K11667]
- 109172884: uncharacterized LOC109172884 [K11671]
- 109182907: ubiquitin carboxyl-terminal hydrolase 2 [K05610; EC 3.4.19.12]
- 109162870: ruvB-like protein 1 [K04499; EC 5.6.2.4]
- 109168930: ruvB-like 2 [K11338; EC 5.6.2.3]
- 109177931: ruvB-like 2 [K11338; EC 5.6.2.3]
- 109184829: actin-related protein 5 [K11672]
- 109175652: actin-related protein 9 [K11673]
- 109181668: protein PHOTOPERIOD-INDEPENDENT EARLY FLOWERING 1 [K11661; EC 5.6.2.-]
- 109191337: SWR1-complex protein 4-like [K11324]
- 109170994: uncharacterized LOC109170994 [K11324]
- 109187386: SWR1-complex protein 4-like [K11324]
- 109154009: transcription initiation factor TFIID subunit 14b-like [K11341]
- 109167665: transcription initiation factor TFIID subunit 14b-like [K11341]
- 109161247: transcription initiation factor TFIID subunit 14b-like [K11341]
- 109148258: SWR1 complex subunit 2 [K11664]
- 109182696: histone H2AX-like [K11251]
- 109160584: histone H2AX-like [K11251]
- 109172606: probable histone H2A.1 [K11251]
- 109156602: probable histone H2A variant 3 [K11251]
- 109190234: histone H2A.6-like [K11251]
- 109181987: histone H2A.1 [K11251]
- 109156370: probable histone H2A.2 [K11251]
- 109173756: probable histone H2A variant 1 [K11251]
- 109188244: probable histone H2A.3 [K11251]
- 109161690: probable histone H2A variant 1 [K11251]
- 109166591: probable histone H2A variant 3 [K11251]
- 109178295: histone H2A.6 [K11251]
- 109170164: histone H2AX-like [K11251]
- 109175331: probable histone H2AXb [K11251]
- 109175335: histone H2AX [K11251]
- 109173206: actin-related protein 6 [K11662]
- 109166874: SWR1 complex subunit 6-like [K11663]
- 109160778: SWR1 complex subunit 6-like [K11663]
- 109167600: transformation/transcription domain-associated protein-like [K08874]
- 109154794: protein MRG1 [K11339]
- 109170157: protein MRG1-like [K11339]
- 109172259: uncharacterized LOC109172259 [K11322]
- 109150207: uncharacterized LOC109150207 [K11322]
- 109177260: uncharacterized LOC109177260 [K11344]
- 109176354: chromatin modification-related protein MEAF6-like [K11344]
- 109173471: chromatin modification-related protein MEAF6-like [K11344]
